One subsystem of AGORA2 Achromobacter xylosoxidans ERR2221245, a genome-scale metabolic model of Achromobacter xylosoxidans ERR2221245, version 2.01: 298 reactions (part 2 of 2).

147. Transport of Glycylleucine by the Apical Pept1 Amino Acid Transporters, periplasmatic
   Glycylleucine [periplasm] + H+ [periplasm] => Glycylleucine [cytosol] + H+ [cytosol]

148. Glycyl-L-methionine diffusion extracellular to periplasm
   Glycyl-L-methionine [extracellular space] <=> Glycyl-L-methionine [periplasm]

149. Glycyl-L-methionine transport via ABC system, periplasmatic
   ATP [cytosol] + Glycyl-L-methionine [periplasm] + H2O [cytosol] => ADP [cytosol] + Glycyl-L-methionine [cytosol] + H+ [cytosol] + phosphate [cytosol]

150. Glycylphenylalanine diffusion extracellular to periplasm
   Glycylphenylalanine [extracellular space] <=> Glycylphenylalanine [periplasm]

151. Glycyl-L-phenylalanine transport via ABC system, periplasmatic
   ATP [cytosol] + Glycylphenylalanine [periplasm] + H2O [cytosol] => ADP [cytosol] + Glycylphenylalanine [cytosol] + H+ [cytosol] + phosphate [cytosol]

152. Glycylproline diffusion extracellular to periplasm
   Glycylproline [extracellular space] <=> Glycylproline [periplasm]

153. Glycyl-L-proline transport via ABC system, periplasmatic
   ATP [cytosol] + Glycylproline [periplasm] + H2O [cytosol] => ADP [cytosol] + Glycylproline [cytosol] + H+ [cytosol] + phosphate [cytosol]

154. Glycyl-L-tyrosine diffusion extracellular to periplasm
   Glycyl-L-tyrosine [extracellular space] <=> Glycyl-L-tyrosine [periplasm]

155. Glycyl-L-tyrosine transport via ABC system, periplasmatic
   ATP [cytosol] + Glycyl-L-tyrosine [periplasm] + H2O [cytosol] => ADP [cytosol] + Glycyl-L-tyrosine [cytosol] + H+ [cytosol] + phosphate [cytosol]

156. Water diffusion extracellular to periplasm
   H2O [extracellular space] <=> H2O [periplasm]

157. H2O Transport via Diffusion, periplasmatic
   H2O [periplasm] <=> H2O [cytosol]

158. Hexadecanoate (n-C16:0) diffusion extracellular to periplasm
   Hexadecanoate (n-C16:0) [extracellular space] <=> Hexadecanoate (n-C16:0) [periplasm]

159. Hexadecanoate transport via proton symport, periplasmatic
   H+ [periplasm] + Hexadecanoate (n-C16:0) [periplasm] => H+ [cytosol] + Hexadecanoate (n-C16:0) [cytosol]

160. hexanesulfonate diffusion extracellular to periplasm
   hexanesulfonate [extracellular space] <=> hexanesulfonate [periplasm]

161. hexanesulfonate transport via ABC system, periplasmatic
   ATP [cytosol] + H2O [cytosol] + hexanesulfonate [periplasm] => ADP [cytosol] + H+ [cytosol] + hexanesulfonate [cytosol] + phosphate [cytosol]

162. Mercury (Hg+2) ABC transporter, periplasmatic
   ATP [cytosol] + H2O [cytosol] + Hg2+ [cytosol] => ADP [cytosol] + H+ [cytosol] + Hg2+ [periplasm] + phosphate [cytosol]

163. Hg2+ diffusion extracellular to periplasm
   Hg2+ [extracellular space] <=> Hg2+ [periplasm]

164. L-histidine diffusion extracellular to periplasm
   L-histidine [extracellular space] <=> L-histidine [periplasm]

165. L-histidine reversible transport via proton symport, periplasmatic
   H+ [periplasm] + L-histidine [periplasm] <=> H+ [cytosol] + L-histidine [cytosol]

166. Hypoxanthine diffusion extracellular to periplasm
   Hypoxanthine [extracellular space] <=> Hypoxanthine [periplasm]

167. Hypoxanthine Transport, periplasmatic
   Hypoxanthine [periplasm] <=> Hypoxanthine [cytosol]

168. proton diffusion extracellular to periplasm
   H+ [extracellular space] <=> H+ [periplasm]

169. L-isoleucine diffusion extracellular to periplasm
   L-isoleucine [extracellular space] <=> L-isoleucine [periplasm]

170. L-isoleucine transport via ABC system, periplasmatic
   ATP [cytosol] + H2O [cytosol] + L-isoleucine [periplasm] => ADP [cytosol] + H+ [cytosol] + L-isoleucine [cytosol] + phosphate [cytosol]

171. L-isoleucine reversible transport via proton symport, periplasmatic
   H+ [periplasm] + L-isoleucine [periplasm] <=> H+ [cytosol] + L-isoleucine [cytosol]

172. Isethionic acid diffusion extracellular to periplasm
   Isethionic acid [extracellular space] <=> Isethionic acid [periplasm]

173. isethionate transport via ABC system, periplasmatic
   ATP [cytosol] + H2O [cytosol] + Isethionic acid [periplasm] => ADP [cytosol] + H+ [cytosol] + Isethionic acid [cytosol] + phosphate [cytosol]

174. Isovalerate, 3-Methylbutanoate diffusion extracellular to periplasm
   Isovalerate, 3-Methylbutanoate [extracellular space] <=> Isovalerate, 3-Methylbutanoate [periplasm]

175. Isovalerate transport via proton symport, periplasmatic
   H+ [periplasm] + Isovalerate, 3-Methylbutanoate [periplasm] <=> H+ [cytosol] + Isovalerate, 3-Methylbutanoate [cytosol]

176. D-lactate diffusion extracellular to periplasm
   D-lactate [extracellular space] <=> D-lactate [periplasm]

177. D-Lactate Transport via Proton Symport, periplasmatic
   H+ [periplasm] + D-lactate [periplasm] <=> H+ [cytosol] + D-lactate [cytosol]

178. L-lactate diffusion extracellular to periplasm
   L-lactate [extracellular space] <=> L-lactate [periplasm]

179. L-Lactate Reversible Transport via Proton Symport, periplasmatic
   H+ [periplasm] + L-lactate [periplasm] <=> H+ [cytosol] + L-lactate [cytosol]

180. L-cysteate(1-) diffusion extracellular to periplasm
   L-cysteate(1-) [extracellular space] <=> L-cysteate(1-) [periplasm]

181. L-cysteate transport via ABC system, periplasmatic
   L-cysteate(1-) [periplasm] + ATP [cytosol] + H2O [cytosol] => L-cysteate(1-) [cytosol] + ADP [cytosol] + H+ [cytosol] + phosphate [cytosol]

182. L-leucine diffusion extracellular to periplasm
   L-leucine [extracellular space] <=> L-leucine [periplasm]

183. L-leucine transport via ABC system, periplasmatic
   ATP [cytosol] + H2O [cytosol] + L-leucine [periplasm] => ADP [cytosol] + H+ [cytosol] + L-leucine [cytosol] + phosphate [cytosol]

184. L-lysine diffusion extracellular to periplasm
   L-lysine [extracellular space] <=> L-lysine [periplasm]

185. L-lysine reversible transport via proton symport, periplasmatic
   H+ [periplasm] + L-lysine [periplasm] <=> H+ [cytosol] + L-lysine [cytosol]

186. L-lysine transport out via proton antiport (cytoplasm to extracellular), periplasmatic
   H+ [periplasm] + L-lysine [cytosol] => H+ [cytosol] + L-lysine [periplasm]

187. Maltose diffusion extracellular to periplasm
   Maltose [extracellular space] <=> Maltose [periplasm]

188. maltose transport via ABC system, periplasmatic, EC 3.6.3.19
   ATP [cytosol] + H2O [cytosol] + Maltose [periplasm] => ADP [cytosol] + H+ [cytosol] + Maltose [cytosol] + phosphate [cytosol]

189. maltose transport via PEP:Pyr PTS, periplasmatic
   Maltose [periplasm] + Phosphoenolpyruvate [cytosol] => Maltose 6-phosphate [cytosol] + Pyruvate [cytosol]

190. (S)-malate(2-) diffusion extracellular to periplasm
   L-malate [extracellular space] <=> L-malate [periplasm]

191. L-malate reversible transport via proton symport, periplasmatic
   H+ [periplasm] + L-malate [periplasm] <=> H+ [cytosol] + L-malate [cytosol]

192. D-Mannose diffusion extracellular to periplasm
   D-Mannose [extracellular space] <=> D-Mannose [periplasm]

193. D-mannose transport via PEP:Pyr PTS, periplasmatic
   D-Mannose [periplasm] + Phosphoenolpyruvate [cytosol] => D-Mannose 6-phosphate [cytosol] + Pyruvate [cytosol]

194. L-methionyl-L-alanine diffusion extracellular to periplasm
   L-methionyl-L-alanine [extracellular space] <=> L-methionyl-L-alanine [periplasm]

195. L-methionyl-L-alanine transport via ABC system, periplasmatic
   ATP [cytosol] + H2O [cytosol] + L-methionyl-L-alanine [periplasm] => ADP [cytosol] + H+ [cytosol] + L-methionyl-L-alanine [cytosol] + phosphate [cytosol]

196. L-methionine-R-sulfoxide diffusion extracellular to periplasm
   L-methionine-R-sulfoxide [extracellular space] <=> L-methionine-R-sulfoxide [periplasm]

197. L-methionine R-oxide transport via ABC system, periplasmatic
   ATP [cytosol] + H2O [cytosol] + L-methionine-R-sulfoxide [periplasm] => ADP [cytosol] + H+ [cytosol] + L-methionine-R-sulfoxide [cytosol] + phosphate [cytosol]

198. L-Methionine Sulfoxide diffusion extracellular to periplasm
   L-Methionine Sulfoxide [extracellular space] <=> L-Methionine Sulfoxide [periplasm]

199. L-methionine S-oxide transport via ABC system, periplasmatic
   ATP [cytosol] + H2O [cytosol] + L-Methionine Sulfoxide [periplasm] => ADP [cytosol] + H+ [cytosol] + L-Methionine Sulfoxide [cytosol] + phosphate [cytosol]

200. D-Methionine diffusion extracellular to periplasm
   D-Methionine [extracellular space] <=> D-Methionine [periplasm]

201. D-methionine transport via ABC system, periplasmatic
   ATP [cytosol] + H2O [cytosol] + D-Methionine [periplasm] => ADP [cytosol] + H+ [cytosol] + D-Methionine [cytosol] + phosphate [cytosol]

202. L-methionine diffusion extracellular to periplasm
   L-methionine [extracellular space] <=> L-methionine [periplasm]

203. L-methionine transport via ABC system, periplasmatic
   ATP [cytosol] + H2O [cytosol] + L-methionine [periplasm] => ADP [cytosol] + H+ [cytosol] + L-methionine [cytosol] + phosphate [cytosol]

204. magnesium diffusion extracellular to periplasm
   magnesium [extracellular space] <=> magnesium [periplasm]

205. magnesium transport via ABC system, periplasmatic
   ATP [cytosol] + H2O [cytosol] + magnesium [periplasm] => ADP [cytosol] + H+ [cytosol] + magnesium [cytosol] + phosphate [cytosol]

206. magnesium transport in/out via permease (no H+), periplasmatic
   magnesium [cytosol] <=> magnesium [periplasm]

207. Mn2+ diffusion extracellular to periplasm
   Mn2+ [extracellular space] <=> Mn2+ [periplasm]

208. manganese transport in via proton symport, periplasmatic
   H+ [periplasm] + Mn2+ [periplasm] => H+ [cytosol] + Mn2+ [cytosol]

209. D-Mannitol diffusion extracellular to periplasm
   D-Mannitol [extracellular space] <=> D-Mannitol [periplasm]

210. mannitol transport via PEP:Pyr PTS, periplasmatic
   D-Mannitol [periplasm] + Phosphoenolpyruvate [cytosol] => D-Mannitol 1-phosphate [cytosol] + Pyruvate [cytosol]

211. 3-(n-Morpholino)Propanesulfonic Acid diffusion extracellular to periplasm
   3-(n-Morpholino)Propanesulfonic Acid [extracellular space] <=> 3-(n-Morpholino)Propanesulfonic Acid [periplasm]

212. MOPS transport via ABC system, periplasmatic
   ATP [cytosol] + H2O [cytosol] + 3-(n-Morpholino)Propanesulfonic Acid [periplasm] => ADP [cytosol] + H+ [cytosol] + 3-(n-Morpholino)Propanesulfonic Acid [cytosol] + phosphate [cytosol]

213. Menaquinone 7 diffusion extracellular to periplasm
   Menaquinone 7 [extracellular space] <=> Menaquinone 7 [periplasm]

214. Menaquinone secretion (menaquinone 7), periplasmatic
   Menaquinone 7 [periplasm] => Menaquinone 7 [cytosol]

215. methanesulfonate diffusion extracellular to periplasm
   methanesulfonate [extracellular space] <=> methanesulfonate [periplasm]

216. methanesulfonate transport via ABC system (periplasm), periplasmatic
   ATP [cytosol] + H2O [cytosol] + methanesulfonate [periplasm] => ADP [cytosol] + H+ [cytosol] + methanesulfonate [cytosol] + phosphate [cytosol]

217. Nitrous oxide diffusion extracellular to periplasm
   Nitrous oxide [extracellular space] <=> Nitrous oxide [periplasm]

218. Sodium diffusion extracellular to periplasm
   Sodium [extracellular space] <=> Sodium [periplasm]

219. Sodium Proton Antiporter (H:Na Is 1:1), periplasmatic
   H+ [periplasm] + Sodium [cytosol] <=> H+ [cytosol] + Sodium [periplasm]

220. Transport of Ammonium ion, periplasmatic
   Ammonium [periplasm] <=> Ammonium [cytosol]

221. Ammonium diffusion extracellular to periplasm
   Ammonium [extracellular space] <=> Ammonium [periplasm]

222. Nitrite diffusion extracellular to periplasm
   Nitrite [extracellular space] <=> Nitrite [periplasm]

223. nitrite transport in via proton symport, reversible, periplasmatic
   H+ [periplasm] + Nitrite [periplasm] <=> H+ [cytosol] + Nitrite [cytosol]

224. Nitrate diffusion extracellular to periplasm
   Nitrate [extracellular space] <=> Nitrate [periplasm]

225. nitrate transport via ABC system, periplasmatic, EC 3.6.3.26
   ATP [cytosol] + H2O [cytosol] + Nitrate [periplasm] => ADP [cytosol] + H+ [cytosol] + Nitrate [cytosol] + phosphate [cytosol]

226. nitrate transport in via proton symport, periplasmatic
   H+ [periplasm] + Nitrate [periplasm] => H+ [cytosol] + Nitrate [cytosol]

227. Nitric oxide diffusion extracellular to periplasm
   Nitric oxide [extracellular space] <=> Nitric oxide [periplasm]

228. O2 transport in via diffusion, periplasmatic
   O2 [periplasm] => O2 [cytosol]

229. O2 diffusion extracellular to periplasm
   O2 [extracellular space] <=> O2 [periplasm]

230. octadecanoate (n-C18:0) diffusion extracellular to periplasm
   octadecanoate (n-C18:0) [extracellular space] <=> octadecanoate (n-C18:0) [periplasm]

231. Octadecanoate transport via proton symport, periplasmatic
   H+ [periplasm] + octadecanoate (n-C18:0) [periplasm] => H+ [cytosol] + octadecanoate (n-C18:0) [cytosol]

232. Oxalate secretion by diffusion, periplasmatic
   oxalate(2-) [cytosol] => oxalate(2-) [periplasm]

233. oxalate(2-) diffusion extracellular to periplasm
   oxalate(2-) [extracellular space] <=> oxalate(2-) [periplasm]

234. phenylacetate diffusion extracellular to periplasm
   phenylacetate [extracellular space] <=> phenylacetate [periplasm]

235. phenylacetate transport in via proton symporter, periplasmatic
   H+ [periplasm] + phenylacetate [periplasm] <=> H+ [cytosol] + phenylacetate [cytosol]

236. Lead diffusion extracellular to periplasm
   Lead [extracellular space] <=> Lead [periplasm]

237. Lead (Pb+2) ABC transporter, periplasmatic
   ATP [cytosol] + H2O [cytosol] + Lead [cytosol] => ADP [cytosol] + H+ [cytosol] + Lead [periplasm] + phosphate [cytosol]

238. Protoheme diffusion extracellular to periplasm
   Protoheme [extracellular space] <=> Protoheme [periplasm]

239. Heme transport via ABC system, periplasmatic
   ATP [cytosol] + H2O [cytosol] + Protoheme [periplasm] => ADP [cytosol] + H+ [cytosol] + Protoheme [cytosol] + phosphate [cytosol]

240. L-phenylalanine diffusion extracellular to periplasm
   L-phenylalanine [extracellular space] <=> L-phenylalanine [periplasm]

241. L-phenylalanine reversible transport via proton symport, periplasmatic
   H+ [periplasm] + L-phenylalanine [periplasm] <=> H+ [cytosol] + L-phenylalanine [cytosol]

242. keto-phenylpyruvate diffusion extracellular to periplasm
   keto-phenylpyruvate [extracellular space] <=> keto-phenylpyruvate [periplasm]

243. Phenylpyruvate transport in via proton symport reversible, periplasmatic
   H+ [periplasm] + keto-phenylpyruvate [periplasm] <=> H+ [cytosol] + keto-phenylpyruvate [cytosol]

244. phosphate transport via ABC system, periplasmatic
   ATP [cytosol] + H2O [cytosol] + phosphate [periplasm] => ADP [cytosol] + H+ [cytosol] + 2 phosphate [cytosol]

245. PIt6b irreversible, periplasmatic
   H+ [periplasm] + phosphate [periplasm] => H+ [cytosol] + phosphate [cytosol]

246. PIt7ir, periplasmatic
   3 Sodium [periplasm] + phosphate [periplasm] => 3 Sodium [cytosol] + phosphate [cytosol]

247. hydrogenphosphate diffusion extracellular to periplasm
   phosphate [extracellular space] <=> phosphate [periplasm]

248. Propionate transport via proton symport reversible, periplasmatic
   H+ [cytosol] + Propionate [cytosol] <=> H+ [periplasm] + Propionate [periplasm]

249. propionate diffusion extracellular to periplasm
   Propionate [extracellular space] <=> Propionate [periplasm]

250. Diphosphate export via proton symport, periplasmatic
   H+ [cytosol] + Diphosphate [cytosol] => H+ [periplasm] + Diphosphate [periplasm]

251. Diphosphate diffusion extracellular to periplasm
   Diphosphate [extracellular space] <=> Diphosphate [periplasm]

252. L-proline diffusion extracellular to periplasm
   L-proline [extracellular space] <=> L-proline [periplasm]

253. Transport of Proline via Pat4, periplasmatic
   L-proline [periplasm] <=> L-proline [cytosol]

254. L-proline transport via ABC system, periplasmatic
   ATP [cytosol] + H2O [cytosol] + L-proline [periplasm] => ADP [cytosol] + H+ [cytosol] + phosphate [cytosol] + L-proline [cytosol]

255. L proline transport in via proton symport, periplasmatic
   H+ [periplasm] + L-proline [periplasm] => H+ [cytosol] + L-proline [cytosol]

256. Putrescine diffusion extracellular to periplasm
   Putrescine [extracellular space] <=> Putrescine [periplasm]

257. Putrescine-ABC transport, periplasmatic, EC 3.6.3.31
   ATP [cytosol] + H2O [cytosol] + Putrescine [periplasm] => ADP [cytosol] + H+ [cytosol] + phosphate [cytosol] + Putrescine [cytosol]

258. D-ribose diffusion extracellular to periplasm
   D-ribose [extracellular space] <=> D-ribose [periplasm]

259. D-ribose transport via ABC system, periplasmatic, EC 3.6.3.17
   ATP [cytosol] + H2O [cytosol] + D-ribose [periplasm] => ADP [cytosol] + H+ [cytosol] + phosphate [cytosol] + D-ribose [cytosol]

260. D-ribose transport out via ABC system, periplasmatic
   ATP [cytosol] + H2O [cytosol] + D-ribose [cytosol] => ADP [cytosol] + H+ [cytosol] + phosphate [cytosol] + D-ribose [periplasm]

261. Salicin diffusion extracellular to periplasm
   Salicin [extracellular space] <=> Salicin [periplasm]

262. salicin transport via PEP:Pyr PTS, periplasmatic
   Phosphoenolpyruvate [cytosol] + Salicin [periplasm] => Pyruvate [cytosol] + Salicin 6-phosphate [cytosol]

263. D-glucitol diffusion extracellular to periplasm
   D-glucitol [extracellular space] <=> D-glucitol [periplasm]

264. D sorbitol transport via PEPPyr PTS, periplasmatic
   Phosphoenolpyruvate [cytosol] + D-glucitol [periplasm] => Pyruvate [cytosol] + D-Sorbitol 6-phosphate [cytosol]

265. L-serine diffusion extracellular to periplasm
   L-serine [extracellular space] <=> L-serine [periplasm]

266. L-serine reversible transport via proton symport, periplasmatic
   H+ [periplasm] + L-serine [periplasm] <=> H+ [cytosol] + L-serine [cytosol]

267. sulfate diffusion extracellular to periplasm
   sulfate [extracellular space] <=> sulfate [periplasm]

268. sulfate transport in via proton symport, periplasmatic
   H+ [periplasm] + sulfate [periplasm] <=> H+ [cytosol] + sulfate [cytosol]

269. sulfate transport via ABC system, periplasmatic, EC 3.6.3.25
   ATP [cytosol] + H2O [cytosol] + sulfate [periplasm] => ADP [cytosol] + H+ [cytosol] + phosphate [cytosol] + sulfate [cytosol]

270. Spermidine diffusion extracellular to periplasm
   Spermidine [extracellular space] <=> Spermidine [periplasm]

271. spermidine transport via ABC system, periplasmatic, EC 3.6.3.31
   ATP [cytosol] + H2O [cytosol] + Spermidine [periplasm] => ADP [cytosol] + H+ [cytosol] + phosphate [cytosol] + Spermidine [cytosol]

272. Succinate diffusion extracellular to periplasm
   Succinate [extracellular space] <=> Succinate [periplasm]

273. succinate transport via proton symport, periplasmatic
   H+ [periplasm] + Succinate [periplasm] <=> H+ [cytosol] + Succinate [cytosol]

274. Sucrose diffusion extracellular to periplasm
   Sucrose [extracellular space] <=> Sucrose [periplasm]

275. sucrose transport via PEP:Pyr PTS, periplasmatic
   Phosphoenolpyruvate [cytosol] + Sucrose [periplasm] => Pyruvate [cytosol] + Sucrose 6-phosphate [cytosol]

276. sulfoacetate diffusion extracellular to periplasm
   sulfoacetate [extracellular space] <=> sulfoacetate [periplasm]

277. sulfoacetate transport via ABC system, periplasmatic
   ATP [cytosol] + H2O [cytosol] + sulfoacetate [periplasm] => ADP [cytosol] + H+ [cytosol] + phosphate [cytosol] + sulfoacetate [cytosol]

278. Taurine diffusion extracellular to periplasm
   Taurine [extracellular space] <=> Taurine [periplasm]

279. taurine transport via ABC system, periplasmatic, EC 3.6.3.36
   ATP [cytosol] + H2O [cytosol] + Taurine [periplasm] => ADP [cytosol] + H+ [cytosol] + phosphate [cytosol] + Taurine [cytosol]

280. Thiamin diffusion extracellular to periplasm
   Thiamin [extracellular space] <=> Thiamin [periplasm]

281. Thiamine Transport in via Proton Antiport, periplasmatic
   H+ [cytosol] + Thiamin [periplasm] <=> H+ [periplasm] + Thiamin [cytosol]

282. Trimethylamine N-oxide diffusion extracellular to periplasm
   Trimethylamine N-oxide [extracellular space] <=> Trimethylamine N-oxide [periplasm]

283. trimethylamine diffusion extracellular to periplasm
   trimethylamine [extracellular space] <=> trimethylamine [periplasm]

284. Trehalose diffusion extracellular to periplasm
   Trehalose [extracellular space] <=> Trehalose [periplasm]

285. trehalose transport via PEP:Pyr PTS, periplasmatic, EC 2.7.1.69
   Phosphoenolpyruvate [cytosol] + Trehalose [periplasm] => Pyruvate [cytosol] + alpha,alpha-Trehalose 6-phosphate [cytosol]

286. thiosulfate(2-) diffusion extracellular to periplasm
   thiosulfate(2-) [extracellular space] <=> thiosulfate(2-) [periplasm]

287. thiosulfate transport via ABC system, periplasmatic, EC 3.6.3.25
   ATP [cytosol] + H2O [cytosol] + thiosulfate(2-) [periplasm] => ADP [cytosol] + H+ [cytosol] + phosphate [cytosol] + thiosulfate(2-) [cytosol]

288. tetradecanoate (n-C14:0) diffusion extracellular to periplasm
   tetradecanoate (n-C14:0) [extracellular space] <=> tetradecanoate (n-C14:0) [periplasm]

289. Tetradecanoate transport via proton symport, periplasmatic
   H+ [periplasm] + tetradecanoate (n-C14:0) [periplasm] => H+ [cytosol] + tetradecanoate (n-C14:0) [cytosol]

290. uracil diffusion extracellular to periplasm
   uracil [extracellular space] <=> uracil [periplasm]

291. uracil transport in via proton symport, periplasmatic
   H+ [periplasm] + uracil [periplasm] => H+ [cytosol] + uracil [cytosol]

292. L-valine diffusion extracellular to periplasm
   L-valine [extracellular space] <=> L-valine [periplasm]

293. L-valine transport via ABC system, periplasmatic
   ATP [cytosol] + H2O [cytosol] + L-valine [periplasm] => ADP [cytosol] + H+ [cytosol] + phosphate [cytosol] + L-valine [cytosol]

294. L-valine reversible transport via proton symport, periplasmatic
   H+ [periplasm] + L-valine [periplasm] <=> H+ [cytosol] + L-valine [cytosol]

295. Xanthine diffusion extracellular to periplasm
   Xanthine [extracellular space] <=> Xanthine [periplasm]

296. xanthine transport in via proton symport, periplasmatic
   H+ [periplasm] + Xanthine [periplasm] => H+ [cytosol] + Xanthine [cytosol]

297. aldehydo-D-xylose diffusion extracellular to periplasm
   aldehydo-D-xylose [extracellular space] <=> aldehydo-D-xylose [periplasm]

298. D-xylose transport via ABC system, periplasmatic
   ATP [cytosol] + H2O [cytosol] + aldehydo-D-xylose [periplasm] => ADP [cytosol] + H+ [cytosol] + phosphate [cytosol] + aldehydo-D-xylose [cytosol]

Subsystem: Transport, periplasmatic